Pathway: Flagellar assembly - Syntrophobotulus glycolicus
KEGG pathway sgy02040
Organism: Syntrophobotulus glycolicus (Prokaryotes > Bacteria > Clostridia > Syntrophobotulus)
Projected from a reference pathway through KEGG orthologs, so not all of it need apply to this organism.
Class: Cellular Processes > Cell motility

Genes
* Sgly_0594: Flagellar hook-basal body complex protein fliE [K02408]
* Sgly_0595: flagellar M-ring protein FliF [K02409]
* Sgly_0596: flagellar motor switch protein FliG [K02410]
* Sgly_0597: Flagellar assembly protein FliH/Type III secretion system HrpE [K02411]
* Sgly_0598: type III secretion system ATPase, FliI/YscN [K02412; EC 7.4.2.8]
* Sgly_0599: hypothetical protein [K02413]
* Sgly_0618: Flagellar hook-length control protein [K02414]
* Sgly_0601: flagellar basal body-associated protein FliL [K02415]
* Sgly_0602: flagellar motor switch protein FliM [K02416]
* Sgly_0603: CheC, inhibitor of MCP methylation [K02417]
* Sgly_0605: hypothetical protein [K02418]
* Sgly_0606: flagellar biosynthetic protein FliP [K02419]
* Sgly_0607: flagellar biosynthetic protein FliQ [K02420]
* Sgly_0608: flagellar biosynthetic protein FliR [K02421]
* Sgly_0610: flagellar biosynthesis protein FlhA [K02400]
* Sgly_0609: flagellar biosynthetic protein FlhB [K02401]
* Sgly_0622: flagellar basal-body rod protein FlgB [K02387]
* Sgly_0593: flagellar basal-body rod protein FlgC [K02388]
* Sgly_0619: flagellar hook capping protein [K02389]
* Sgly_1087: flagellar hook capping protein [K02389]
* Sgly_0620: fagellar hook-basal body protein [K02390]
* Sgly_1088: fagellar hook-basal body protein [K02390]
* Sgly_0623: fagellar hook-basal body protein [K02391]
* Sgly_0621: fagellar hook-basal body protein [K02392]
* Sgly_0577: flagellar hook-associated protein FlgK [K02396]
* Sgly_1089: flagellar hook-associated protein FlgK [K02396]
* Sgly_1090: flagellar hook-associated protein FlgK [K02396]
* Sgly_0578: flagellar hook-associated protein 3 [K02397]
* Sgly_1091: flagellar hook-associated protein 3 [K02397]
* Sgly_0585: flagellin domain protein [K02406]
* Sgly_1095: flagellin domain protein [K02406]
* Sgly_0587: flagellar hook-associated 2 domain-containing protein [K02407]
* Sgly_1092: flagellar hook-associated 2 domain-containing protein [K02407]
* Sgly_0588: flagellar protein FliS [K02422]
* Sgly_1096: flagellar protein FliS [K02422]
* Sgly_2648: MotA/TolQ/ExbB proton channel [K02556]
* Sgly_2649: OmpA/MotB domain protein [K02557]
* Sgly_0575: flagellar biosynthesis anti-sigma factor protein FlgM [K02398]
* Sgly_2401: RNA polymerase, sigma 70 subunit, RpoD subfamily [K03086]
* Sgly_0617: RNA polymerase, sigma 28 subunit, SigD/FliA/WhiG [K02405]
